AGORA2 Eggerthella lenta MR1n12: Glyoxylate and dicarboxylate metabolism
Organism: Eggerthella lenta MR1n12
7 reactions and 58 genes.

1. 2-Hydroxy-3-oxoadipate glyoxylate-lyase (carboxylating) (2H3OGL)
   2-Hydroxy-3-oxoadipate + CO2 <=> 2-Oxoglutarate + glyoxylate + H+  (cytosol)
   Genes: Eggerthella_lenta_MR1n12.CDS.394_CDS or Eggerthella_lenta_MR1n12.CDS.394

2. Glyoxylate Oxidase (GLXO1)
   glyoxylate + H2O + NAD+ => 2 H+ + NADH + oxalate(2-)  (cytosol)
   Genes: Eggerthella_lenta_MR1n12.CDS.2297 or Eggerthella_lenta_MR1n12.CDS.2297_CDS

3. Formate Dehydrogenase (FDH), EC 1.2.1.2
   Formate + NAD+ => CO2 + NADH  (cytosol)
   Genes: (Eggerthella_lenta_MR1n12.CDS.123_CDS or Eggerthella_lenta_MR1n12.CDS.123 or Eggerthella_lenta_MR1n12.CDS.124 or Eggerthella_lenta_MR1n12.CDS.124_CDS) or (Eggerthella_lenta_MR1n12.CDS.1133 or Eggerthella_lenta_MR1n12.CDS.1133_CDS) or (Eggerthella_lenta_MR1n12.CDS.474 or Eggerthella_lenta_MR1n12.CDS.2787_CDS or Eggerthella_lenta_MR1n12.CDS.2927 or Eggerthella_lenta_MR1n12.CDS.3087 or Eggerthella_lenta_MR1n12.CDS.2787 or Eggerthella_lenta_MR1n12.CDS.229 or Eggerthella_lenta_MR1n12.CDS.1902_CDS or Eggerthella_lenta_MR1n12.CDS.980_CDS or Eggerthella_lenta_MR1n12.CDS.2777 or Eggerthella_lenta_MR1n12.CDS.2385 or Eggerthella_lenta_MR1n12.CDS.1902 or Eggerthella_lenta_MR1n12.CDS.980 or Eggerthella_lenta_MR1n12.CDS.1797 or Eggerthella_lenta_MR1n12.CDS.2781 or Eggerthella_lenta_MR1n12.CDS.1797_CDS or Eggerthella_lenta_MR1n12.CDS.2772_CDS or Eggerthella_lenta_MR1n12.CDS.3087_CDS or Eggerthella_lenta_MR1n12.CDS.2927_CDS or Eggerthella_lenta_MR1n12.CDS.1434_CDS or Eggerthella_lenta_MR1n12.CDS.992_CDS or Eggerthella_lenta_MR1n12.CDS.2772 or Eggerthella_lenta_MR1n12.CDS.992 or Eggerthella_lenta_MR1n12.CDS.2811_CDS or Eggerthella_lenta_MR1n12.CDS.229_CDS or Eggerthella_lenta_MR1n12.CDS.474_CDS or Eggerthella_lenta_MR1n12.CDS.1779 or Eggerthella_lenta_MR1n12.CDS.2225_CDS or Eggerthella_lenta_MR1n12.CDS.451_CDS or Eggerthella_lenta_MR1n12.CDS.451 or Eggerthella_lenta_MR1n12.CDS.1434 or Eggerthella_lenta_MR1n12.CDS.2811 or Eggerthella_lenta_MR1n12.CDS.2385_CDS or Eggerthella_lenta_MR1n12.CDS.1779_CDS or Eggerthella_lenta_MR1n12.CDS.2777_CDS or Eggerthella_lenta_MR1n12.CDS.2225 or Eggerthella_lenta_MR1n12.CDS.2781_CDS) or (Eggerthella_lenta_MR1n12.CDS.128_CDS or Eggerthella_lenta_MR1n12.CDS.128)

4. Glycoaldehyde:CO2 ligase (GCALDL), EC 4.1.1.40
   CO2 + glycolaldehyde => H+ + 3-hydroxypyruvate  (cytosol)
   Genes: Eggerthella_lenta_MR1n12.CDS.914_CDS or Eggerthella_lenta_MR1n12.CDS.914 or Eggerthella_lenta_MR1n12.CDS.2645 or Eggerthella_lenta_MR1n12.CDS.2645_CDS

5. Glycerate Kinase (GLYCK2), EC 2.7.1.165, 2.7.1.31
   ATP + D-glycerate => D-Glycerate 2-phosphate + ADP + H+  (cytosol)
   Genes: Eggerthella_lenta_MR1n12.CDS.412_CDS or Eggerthella_lenta_MR1n12.CDS.412

6. Phosphoglycolate Phosphatase (PGLYCP), EC 3.1.3.18
   2-phosphonatoglycolate(3-) + H2O => glycolate + phosphate  (cytosol)
   Genes: Eggerthella_lenta_MR1n12.CDS.511_CDS or Eggerthella_lenta_MR1n12.CDS.511

7. L(+)-tartrate dehydratase (TARTD), EC 4.2.1.32
   L-tartrate => H2O + Oxaloacetate  (cytosol)
   Genes: Eggerthella_lenta_MR1n12.CDS.1625 or Eggerthella_lenta_MR1n12.CDS.1625_CDS